Pathway: Nucleotide excision repair - Dehalogenimonas formicexedens
KEGG pathway dfo03420
Organism: Dehalogenimonas formicexedens (Prokaryotes > Bacteria > Chloroflexota > Dehalogenimonas)
The steps and any description are KEGG's general ones. This genome's genes are matched to them by orthology.
Class: Genetic Information Processing > Replication and repair

Genes
mfd (Dform_01347): transcription-repair coupling factor (superfamily II helicase) [K03723; EC 5.6.2.4]
Dform_01094: excinuclease ABC subunit A [K03701]
Dform_02075: excinuclease ABC subunit B [K03702]
Dform_00584: excinuclease ABC subunit C [K03703]
uvrD|pcrA (Dform_01418): DNA helicase-2 / ATP-dependent DNA helicase PcrA [K03657; EC 5.6.2.4]
uvrD|pcrA (Dform_01719): DNA helicase-2 / ATP-dependent DNA helicase PcrA [K03657; EC 5.6.2.4]
polA (Dform_01592): DNA polymerase I [K02335; EC 2.7.7.7]
ligA|ligB (Dform_00962): DNA ligase (NAD(+)) [K01972; EC 6.5.1.2]
